Ligand: LOC100336971
Organism: Bos taurus

Receptors in cell-cell communication lists:
ACVR2A (Activin receptor type-2A): listed by ConnectomeDB2025; inferred from the human pair; PMID 11952836
ACVR2B (Activin receptor type-2B): listed by ConnectomeDB2025; inferred from the human pair; PMID 11952836